Folate transport and metabolism - Synechocystis sp. PCC 6803
KEGG pathway syz04981
Organism: Synechocystis sp. PCC 6803 (Prokaryotes > Bacteria > Cyanobacteriota > Synechocystis)
Projected from a reference pathway through KEGG orthologs, so not all of it need apply to this organism.
Class: Organismal Systems > Digestive system

Genes
* MYO_14890: hypothetical protein [K01934; EC 6.3.3.2]
* gylA (MYO_15540): serine hydroxymethyltransferase [K00600; EC 2.1.2.1]
* metH (MYO_125000): 5-methyltetrahydrofolate--homocysteine methyltransferase [K00548; EC 2.1.1.13]
